Oxidative phosphorylation in Litoreibacter roseus

Class: Energy metabolism. Proteins placed by automatic annotation (unreviewed entries).

Member: cytochrome-c oxidase (EC 7.1.1.9). Genes: ccoN (KIN_19300, A0A6N6JF52), coxI (KIN_30470, A0A6N6JHX2)
  4 Fe(II)-[cytochrome c] + O2 + 8 H(+)(in) = 4 Fe(III)-[cytochrome c] + 2 H2O + 4 H(+)(out) [RHEA:11436]
Other members. Genes: ccoP (KIN_19270, A0A6N6JES5)
